L-histidine degradation into L-glutamate in Pontibacter virosus

Class: Amino-acid degradation. Proteins placed by automatic annotation (unreviewed entries).

Sub-pathway: N-formimidoyl-L-glutamate from L-histidine
Step 1 of 3: histidine ammonia-lyase (EC 4.3.1.3). Genes: C8E01_11333 (A0A2U1ARK6)
  L-histidine = trans-urocanate + NH4(+) [RHEA:21232]
Step 2 of 3: urocanate hydratase (EC 4.2.1.49). Genes: hutU (C8E01_12028, A0A2U1ANE7)
  4-imidazolone-5-propanoate = trans-urocanate + H2O [RHEA:13101]

Sub-pathway: L-glutamate from N-formimidoyl-L-glutamate (hydrolase route)
Step 1 of 1: formimidoylglutamase (EC 3.5.3.8). Genes: hutG (C8E01_12025, A0A2U1ANB6)
  N-formimidoyl-L-glutamate + H2O = formamide + L-glutamate [RHEA:22492]
